Pathway: Biosynthesis of vancomycin group antibiotics - Nocardia yunnanensis
KEGG pathway nyu01055
Organism: Nocardia yunnanensis (Prokaryotes > Bacteria > Actinomycetota > Nocardia)
Derived from the reference map by orthology, which does not show that the pathway is active here.
Class: Metabolism > Metabolism of terpenoids and polyketides

Reactions:
dTDP-glucose => dTDP-4-oxo-6-deoxy-D-glucose. dTDP-glucose <=> dTDP-4-oxo-6-deoxy-D-glucose + H2O (R06513, EC 4.2.1.46). Catalysed by dTDP-glucose 4,6-dehydratase: rfbB (D7D52_24990).

Other genes on the map:
D7D52_05615: hypothetical protein [K16432]
D7D52_23310: glycosyltransferase [K16444; EC 2.4.1.310]
